# Vesicle trafficking > endocytic trafficking > ESCRT-mediated sorting > ESCRT-III complex

Organism: Calamus simplicifolius
Source: MapMan bin assignment (PLAZA 5.0)

Vesicle trafficking > endocytic trafficking > ESCRT-mediated sorting > ESCRT-III complex > component VPS20 (2):
CALSI_Maker00041588, CALSI_Maker00004434

Vesicle trafficking > endocytic trafficking > ESCRT-mediated sorting > ESCRT-III complex > component VPS32/SNF7 (5):
CALSI_Maker00003553, CALSI_Maker00025328, CALSI_Maker00029700, CALSI_Maker00035261, CALSI_Maker00042341

Vesicle trafficking > endocytic trafficking > ESCRT-mediated sorting > ESCRT-III complex > component VPS2/CHMP2 (5):
CALSI_Maker00014256, CALSI_Maker00034065, CALSI_Maker00039081, CALSI_Maker00001983, CALSI_Maker00039002

Vesicle trafficking > endocytic trafficking > ESCRT-mediated sorting > ESCRT-III complex > component VPS24 (5):
CALSI_Maker00014635 CALSI_Maker00024701 CALSI_Maker00024812 CALSI_Maker00026912 CALSI_Maker00035021

Vesicle trafficking > endocytic trafficking > ESCRT-mediated sorting > ESCRT-III complex > associated component VPS46/CHMP1 (4):
CALSI_Maker00028495, CALSI_Maker00005838, CALSI_Maker00049741, CALSI_Maker00026909

Vesicle trafficking > endocytic trafficking > ESCRT-mediated sorting > ESCRT-III complex > associated component VPS60 (1):
CALSI_Maker00039937

Vesicle trafficking > endocytic trafficking > ESCRT-mediated sorting > ESCRT-III complex > associated component FREE1 (3):
CALSI_Maker00006140, CALSI_Maker00042742, CALSI_Maker00044832

Vesicle trafficking > endocytic trafficking > ESCRT-mediated sorting > ESCRT-III complex > regulatory component PROS (1):
CALSI_Maker00024863

Identifier: 22.4.1.3
Parent bin: Vesicle trafficking > endocytic trafficking > ESCRT-mediated sorting
Child terms with annotated genes: Vesicle trafficking > endocytic trafficking > ESCRT-mediated sorting > ESCRT-III complex > component VPS20 (2); Vesicle trafficking > endocytic trafficking > ESCRT-mediated sorting > ESCRT-III complex > component VPS32/SNF7 (5); Vesicle trafficking > endocytic trafficking > ESCRT-mediated sorting > ESCRT-III complex > component VPS2/CHMP2 (5); Vesicle trafficking > endocytic trafficking > ESCRT-mediated sorting > ESCRT-III complex > component VPS24 (5); Vesicle trafficking > endocytic trafficking > ESCRT-mediated sorting > ESCRT-III complex > associated component VPS46/CHMP1 (4); Vesicle trafficking > endocytic trafficking > ESCRT-mediated sorting > ESCRT-III complex > associated component VPS60 (1); Vesicle trafficking > endocytic trafficking > ESCRT-mediated sorting > ESCRT-III complex > associated component FREE1 (3); Vesicle trafficking > endocytic trafficking > ESCRT-mediated sorting > ESCRT-III complex > regulatory component PROS (1)
